Leuconostoc mesenteroides subsp. suionicum strain LT-38 (Tjmoutinho/Lactobacillus): Amino sugar and nucleotide sugar metabolism
Organism: Leuconostoc suionicum
9 reactions and 7 genes.
The model file names no subsystems; reactions are grouped by the subsystem or pathway that their identifiers have in BiGG, VMH, KEGG or MetaCyc, so a group may be only a fragment of its pathway.

- H2O + N-Acetyl-D-glucosamine 6-phosphate ⇌ Acetate + D-Glucosamine phosphate in the cytosol. N-Acetyl-D-glucosamine-6-phosphate amidohydrolase (EC 3.5.1.25), encoded by 1511761_._4_._peg_._643.
- H2O + D-Glucosamine phosphate → NH3 + D-fructose-6-phosphate in the cytosol. D-glucosamine-6-phosphate aminohydrolase (ketol isomerizing) (EC 3.5.99.6), encoded by 1511761_._4_._peg_._577.
- D-Glucosamine1-phosphate ⇌ D-Glucosamine phosphate in the cytosol. D-Glucosamine 1-phosphate 1,6-phosphomutase (EC 5.4.2.10), encoded by 1511761_._4_._peg_._1764.
- NADP + UDP-MurNAc ⇌ NADPH + H+ + UDP-N-acetylglucosamine enolpyruvate in the cytosol. UDP-N-acetylmuramate:NADP+ oxidoreductase (EC 1.1.1.158, 1.3.1.98), encoded by 1511761_._4_._peg_._1768.
- UDP-N-acetylglucosamine + Phosphoenolpyruvate ⇌ Phosphate + UDP-N-acetylglucosamine enolpyruvate in the cytosol. Phosphoenolpyruvate:UDP-N-acetyl-D-glucosamine 1-carboxyvinyl-transferase (EC 2.5.1.7), encoded by 1511761_._4_._peg_._667.
- Acetyl-CoA + D-Glucosamine1-phosphate → CoA + H+ + N-Acetyl-D-glucosamine1-phosphate in the cytosol. Acetyl-CoA:D-glucosamine-1-phosphate N-acetyltransferase (EC 2.3.1.157), encoded by 1511761_._4_._peg_._1809 and 1511761_._4_._peg_._1809.
- UTP + N-Acetyl-D-glucosamine1-phosphate ⇌ PPi + UDP-N-acetylglucosamine in the cytosol. UTP:N-acetyl-alpha-D-glucosamine-1-phosphate uridylyltransferase (EC 2.7.7.23), encoded by 1511761_._4_._peg_._1809 and 1511761_._4_._peg_._1809.
- UDP-N-acetylglucosamine ⇌ UDP-N-acetyl-D-galactosamine in the cytosol. UDP-N-acetyl-D-glucosamine 4-epimerase (EC 5.1.3.2, 5.1.3.7), encoded by 1511761_._4_._peg_._493.
- UDP-N-acetylglucosamine → UDP-N-acetyl-D-mannosamine in the cytosol. UDP-N-acetyl-D-glucosamine 2-epimerase (EC 5.1.3.14), no gene assigned.

Genes: 1511761_._4_._peg_._493, 1511761_._4_._peg_._643, 1511761_._4_._peg_._577, 1511761_._4_._peg_._1768, 1511761_._4_._peg_._667, 1511761_._4_._peg_._1809, 1511761_._4_._peg_._1764